Organism: Oryza sativa ssp. indica
Source: MapMan bin assignment (PLAZA 5.0)

Genes assigned to this bin (1):
- OsR498G0612281500.01

MapMan bin: Phytohormone action > gibberellin > modification and degradation > SAM-dependent carboxyl methyltransferase (GAMT)
Identifier: 11.6.3.2
Parent bin: Phytohormone action > gibberellin > modification and degradation
